Methylamine degradation in Solihabitans fulvus

Class: One-carbon metabolism. Proteins placed by automatic annotation (unreviewed entries).

Other members. Genes: F0L68_11520 (A0A5B2XJ56)
